Organism: Sistotremastrum niveocremeum HHB9708. Proteins placed by automatic annotation (unreviewed entries).

Sub-pathway: CDP-diacylglycerol from sn-glycerol 3-phosphate
Step 3 of 3: phosphatidate cytidylyltransferase (EC 2.7.7.41). Genes: SISNIDRAFT_481206 (A0A165A4G6)
  a 1,2-diacyl-sn-glycero-3-phosphate + CTP + H(+) = a CDP-1,2-diacyl-sn-glycerol + diphosphate [RHEA:16229]

Not placed at a step:
Other members. Genes: SISNIDRAFT_441441 (A0A164UUS2)

Pathway: CDP-diacylglycerol biosynthesis (phospholipid metabolism) in Sistotremastrum niveocremeum HHB9708.
